MapMan bin: Protein modification > phosphorylation > TKL protein kinase superfamily > protein kinase (Extensin)
Species: Coffea canephora
Database: MapMan bin assignment (PLAZA 5.0)
Identifier: 18.4.1.18
Parent bin: Protein modification > phosphorylation > TKL protein kinase superfamily

Genes assigned to this bin (6):
Cc01_g17620, Cc01_g21520, Cc02_g33720, Cc04_g01930, Cc05_g08470, Cc06_g11440
